Phosphatidylethanolamine biosynthesis in Cellulophaga lytica DSM 7489

Class: Phospholipid metabolism. Proteins placed by automatic annotation (unreviewed entries).

Sub-pathway: phosphatidylethanolamine from CDP-diacylglycerol
Step 2 of 2: phosphatidylserine decarboxylase (EC 4.1.1.65). Genes: psd (Celly_0576, F0RAL8)
  a 1,2-diacyl-sn-glycero-3-phospho-L-serine + H(+) = a 1,2-diacyl-sn-glycero-3-phosphoethanolamine + CO2 [RHEA:20828]
